One subsystem of Roseitalea-porphyridii (paromita98/RECONSTRUCTION-OF-GENOME-SCALE-METABOLIC-MODEL), a genome-scale metabolic model of Roseitalea porphyridii: 14 reactions and 3 genes.

1. ATP:2'-deoxy-5-hydroxymethylcytidine-5'-diphosphate phosphotransferase, EC 2.7.4.6
   ATP + 2'-Deoxy-5-hydroxymethylcytidine-5'-diphosphate <-> ADP + 2'-Deoxy-5-hydroxymethylcytidine-5'-triphosphate  (cytosol)
   Genes: NZ_CP036532_1_1356073_1356492

2. ATP:UDP phosphotransferase, EC 2.7.4.6
   ATP + UDP <-> ADP + UTP  (cytosol)
   Genes: NZ_CP036532_1_1356073_1356492

3. ATP:GDP phosphotransferase, EC 2.7.4.6
   ATP + GDP <-> ADP + GTP  (cytosol)
   Genes: NZ_CP036532_1_1356073_1356492

4. ATP:nucleoside-diphosphate phosphotransferase, EC 2.7.4.6
   ATP + NDP <-> ADP + NTP  (cytosol)
   Genes: NZ_CP036532_1_1356073_1356492

5. ATP:CMP phosphotransferase, EC 2.7.4.14, 2.7.4.25
   H+ + ATP + CMP -> ADP + CDP  (cytosol)
   Genes: NZ_CP036532_1_1780607_1781320 or NZ_CP036532_1_3103479_3102850

6. ATP:CDP phosphotransferase, EC 2.7.4.6
   ATP + CDP <-> ADP + CTP  (cytosol)
   Genes: NZ_CP036532_1_1356073_1356492

7. ATP:IDP phosphotransferase, EC 2.7.4.6
   ATP + IDP <-> ADP + ITP  (cytosol)
   Genes: NZ_CP036532_1_1356073_1356492

8. ATP:dADP phosphotransferase, EC 2.7.4.6
   ATP + dADP <-> ADP + dATP  (cytosol)
   Genes: NZ_CP036532_1_1356073_1356492

9. ATP:dCMP phosphotransferase, EC 2.7.4.14, 2.7.4.25
   H+ + ATP + dCMP <-> ADP + dCDP  (cytosol)
   Genes: NZ_CP036532_1_1780607_1781320 or NZ_CP036532_1_3103479_3102850

10. ATP:dCDP phosphotransferase, EC 2.7.4.6
   ATP + dCDP <-> ADP + dCTP  (cytosol)
   Genes: NZ_CP036532_1_1356073_1356492

11. ATP:dGDP phosphotransferase, EC 2.7.4.6
   ATP + dGDP <-> ADP + dGTP  (cytosol)
   Genes: NZ_CP036532_1_1356073_1356492

12. ATP:dTDP phosphotransferase, EC 2.7.4.6
   ATP + dTDP <-> ADP + TTP  (cytosol)
   Genes: NZ_CP036532_1_1356073_1356492

13. ATP:dUDP phosphotransferase, EC 2.7.4.6
   ATP + dUDP <-> ADP + dUTP  (cytosol)
   Genes: NZ_CP036532_1_1356073_1356492

14. ATP:dIDP phosphotransferase, EC 2.7.4.6
   ATP + dIDP <-> ADP + dITP  (cytosol)
   Genes: NZ_CP036532_1_1356073_1356492

Genes: NZ_CP036532_1_1356073_1356492, NZ_CP036532_1_1780607_1781320, NZ_CP036532_1_3103479_3102850

Subsystem: CMP phosphorylation